Organism: Equus caballus

Receptors in cell-cell communication lists:
ACVR1: listed by ConnectomeDB2025; inferred from the human pair; PMID 11282024, 8006002, 9748228, 32897189, 33827919
ACVR2A: listed by ConnectomeDB2025; inferred from the human pair; PMID 12667445, 19735544, 7790373, 9748228
ACVR2B: listed by ConnectomeDB2025; inferred from the human pair; PMID 19735544, 9748228
BMPR1A: listed by ConnectomeDB2025; inferred from the human pair; PMID 8006002, 8605097
BMPR1B: listed by ConnectomeDB2025; inferred from the human pair; PMID 19735544, 8006002, 8605097
BMPR2: listed by ConnectomeDB2025; inferred from the human pair; PMID 35643319, 7791754
ENG: listed by ConnectomeDB2025; inferred from the human pair; PMID 9872992
HJV: listed by ConnectomeDB2025; inferred from the human pair; PMID 23029472
RGMA: listed by ConnectomeDB2025; inferred from the human pair; PMID 23029472
RGMB: listed by ConnectomeDB2025; inferred from the human pair; PMID 23029472

Ligand: BMP7